Organism: Perca fluviatilis. Proteins placed by automatic annotation (unreviewed entries).

Sub-pathway: UDP-alpha-D-xylose from UDP-alpha-D-glucuronate
Step 1 of 1: UDP-glucuronate decarboxylase (EC 4.1.1.35). Genes: PFLUV_G00146660 (A0A6A5E246)
  UDP-alpha-D-glucuronate + H(+) = UDP-alpha-D-xylose + CO2 [RHEA:23916]

Pathway: UDP-alpha-D-xylose biosynthesis (nucleotide-sugar biosynthesis) in Perca fluviatilis.
